Organism: Secale cereale
Source: MapMan bin assignment (PLAZA 5.0)

Genes assigned to this bin (7):
GWHGASIY001461, GWHGASIY001468, GWHGASIY012317, GWHGASIY012318, GWHGASIY013557, GWHGASIY013562, GWHGASIY013563

MapMan bin: Cytoskeleton organisation > microfilament network > actin-membrane compartment interaction > NET-type actin-membrane nexus protein families > actin-binding protein (NET4)
Identifier: 20.2.5.1.4
Parent bin: Cytoskeleton organisation > microfilament network > actin-membrane compartment interaction > NET-type actin-membrane nexus protein families
